(S)-3-hydroxy-3-methylglutaryl-CoA degradation in Steatornis caripensis

Class: Metabolic intermediate metabolism. Proteins placed by automatic annotation (unreviewed entries).

Sub-pathway: acetoacetate from (S)-3-hydroxy-3-methylglutaryl-CoA
Step 1 of 1: hydroxymethylglutaryl-CoA lyase (EC 4.1.3.4). Genes: Hmgcll1 (STECAR_R06558, A0A7K6W3T5), Hmgcl (STECAR_R04843, A0A7K6WU52)
  (3S)-3-hydroxy-3-methylglutaryl-CoA = acetoacetate + acetyl-CoA [RHEA:24404]
